# Photosynthesis > calvin cycle > ribulose-1,5-bisphosphat carboxylase/oxygenase (RuBisCo) activity

Organism: Vaccinium macrocarpon
Source: MapMan bin assignment (PLAZA 5.0)

Photosynthesis > calvin cycle > ribulose-1,5-bisphosphat carboxylase/oxygenase (RuBisCo) activity > RuBisCo heterodimer (4):
- vmacro01386
- vmacro06009
- vmacro22413
- vmacro05559

Photosynthesis > calvin cycle > ribulose-1,5-bisphosphat carboxylase/oxygenase (RuBisCo) activity > RuBisCo assembly (14):
vmacro16983 vmacro09828 vmacro21078 vmacro12718 vmacro17102 vmacro03525 vmacro23102 vmacro20002 vmacro08105 vmacro14414 vmacro15801 vmacro06861 vmacro10452 vmacro20557

Photosynthesis > calvin cycle > ribulose-1,5-bisphosphat carboxylase/oxygenase (RuBisCo) activity > RuBisCo regulation (4):
vmacro14358, vmacro16348, vmacro16697, vmacro17393

Identifier: 1.2.1
Parent bin: Photosynthesis > calvin cycle
Child terms with annotated genes: Photosynthesis > calvin cycle > ribulose-1,5-bisphosphat carboxylase/oxygenase (RuBisCo) activity > RuBisCo heterodimer (4); Photosynthesis > calvin cycle > ribulose-1,5-bisphosphat carboxylase/oxygenase (RuBisCo) activity > RuBisCo assembly (14); Photosynthesis > calvin cycle > ribulose-1,5-bisphosphat carboxylase/oxygenase (RuBisCo) activity > RuBisCo regulation (4)
